Organism: Oryza brachyantha
Source: MapMan bin assignment (PLAZA 5.0)

Genes assigned to this bin (1):
- LOC102708419 (cell cycle checkpoint control protein RAD9A)

MapMan bin: DNA damage response > DNA damage sensing and signalling > DNA damage checkpoint activation > 9-1-1 DNA damage sensor complex > component RAD9
Identifier: 14.1.3.2.1
Parent bin: DNA damage response > DNA damage sensing and signalling > DNA damage checkpoint activation > 9-1-1 DNA damage sensor complex
